Organism: Beta vulgaris subsp. vulgaris
Source: MapMan bin assignment (MapMan store resource 534)

Genes assigned to this bin (1):
- bv8_202010_iofh

MapMan bin: Cytoskeleton organisation > actin and tubulin folding > Prefoldin co-chaperone complex > component PFD6
Identifier: 20.3.2.6
Parent bin: Cytoskeleton organisation > actin and tubulin folding > Prefoldin co-chaperone complex
